Pathway: Virion - Flavivirus and Alphavirus - Rhinolophus hipposideros (lesser horseshoe bat)
KEGG pathway rhii03264
Organism: Rhinolophus hipposideros (lesser horseshoe bat) (Eukaryotes > Animals > Mammals > Chiroptera)
Projected from a reference pathway through KEGG orthologs, so not all of it need apply to this organism.
Only part of this genome's gene assignments is listed here.
Class: Genetic Information Processing > Information processing in viruses

Genes:
  TYRO3 (308498161): TYRO3 protein tyrosine kinase 3 [K05116; EC 2.7.10.1]
  LOC308508832 (308508832): C-type lectin domain family 4 member L/M [K06563]
  CD209 (308508839): C-type lectin domain family 4 member L/M [K06563]
